Organism: Actinopolyspora lacussalsi subsp. righensis. Proteins placed by automatic annotation (unreviewed entries).

Sub-pathway: NH(3) and pyruvate from L-alanine
Step 1 of 1: alanine dehydrogenase (EC 1.4.1.1). Genes: SAMN04487904_103408 (A0A1I6YYX6)
  L-alanine + NAD(+) + H2O = pyruvate + NH4(+) + NADH + H(+) [RHEA:18405]

Pathway: L-alanine degradation via dehydrogenase pathway (amino-acid degradation) in Actinopolyspora lacussalsi subsp. righensis.
